CMP-3-deoxy-D-manno-octulosonate biosynthesis in Mucilaginibacter ginsenosidivorax

Class: Nucleotide-sugar biosynthesis. Proteins placed by automatic annotation (unreviewed entries).

Sub-pathway: CMP-3-deoxy-D-manno-octulosonate from 3-deoxy-D-manno-octulosonate and CTP
Step 1 of 1: 3-deoxy-manno-octulosonate cytidylyltransferase (EC 2.7.7.38). Genes: kdsB (FSB76_02995, A0A5B8VVR0)
  3-deoxy-alpha-D-manno-oct-2-ulosonate + CTP = CMP-3-deoxy-beta-D-manno-octulosonate + diphosphate [RHEA:23448]
